EMBL GEMs Sphingomonas phyllosphaerae FA2: Purine and Pyrimidine Biosynthesis
Organism: Sphingomonas phyllosphaerae FA2
21 reactions and 18 genes.
The model file names no subsystems; reactions are grouped by the subsystem or pathway that their identifiers have in BiGG, VMH, KEGG or MetaCyc, so a group may be only a fragment of its pathway.

reaction | equation | compartment | EC | gene rule | PMID
Adenylosuccinate synthase | L-Aspartate + GTP + IMP → N6-(1,2-Dicarboxyethyl)-AMP + GDP + 2 H+ + Phosphate | cytosol | 6.3.4.4 | WP_028967246.1 | -
Adenylsuccinate lyase | N6-(1,2-Dicarboxyethyl)-AMP ⇌ AMP + Fumarate | cytosol | 4.3.2.2 | WP_028967810.1 | -
Adenylosuccinate lyase | (S)-2-[5-Amino-1-(5-phospho-D-ribosyl)imidazole-4-carboxamido]succinate ⇌ 5-Amino-1-(5-Phospho-D-ribosyl)imidazole-4-carboxamide + Fumarate | cytosol | 4.3.2.2 | WP_028967810.1 | -
Phosphoribosylaminoimidazolecarboxamide formyltransferase | 10-Formyltetrahydrofolate + 5-Amino-1-(5-Phospho-D-ribosyl)imidazole-4-carboxamide ⇌ 5-Formamido-1-(5-phospho-D-ribosyl)imidazole-4-carboxamide + 5,6,7,8-Tetrahydrofolate | cytosol | 2.1.2.3 | WP_028967347.1 | -
IMP cyclohydrolase | H2O + IMP ⇌ 5-Formamido-1-(5-phospho-D-ribosyl)imidazole-4-carboxamide | cytosol | 3.5.4.10 | WP_028967347.1 | -
Phosphoribosylglycinamide formyltransferase | 10-Formyltetrahydrofolate + N1-(5-Phospho-D-ribosyl)glycinamide ⇌ N2-Formyl-N1-(5-phospho-D-ribosyl)glycinamide + H+ + 5,6,7,8-Tetrahydrofolate | cytosol | 2.1.2.2 | WP_028965711.1 | -
Phosphoribosylformylglycinamidine synthase | ATP + N2-Formyl-N1-(5-phospho-D-ribosyl)glycinamide + L-Glutamine + H2O → ADP + 2-(Formamido)-N1-(5-phospho-D-ribosyl)acetamidine + L-Glutamate + H+ + Phosphate | cytosol | 6.3.5.3 | WP_028966956.1 | -
Phosphoribosylaminoimidazole synthase | ATP + 2-(Formamido)-N1-(5-phospho-D-ribosyl)acetamidine → ADP + 5-amino-1-(5-phospho-D-ribosyl)imidazole + 2 H+ + Phosphate | cytosol | 6.3.3.1 | WP_028965712.1 | -
Aspartate carbamoyltransferase | L-Aspartate + Carbamoyl phosphate → N-Carbamoyl-L-aspartate + H+ + Phosphate | cytosol | 2.1.3.2 | WP_028965310.1 | -
Dihydroorotase | (S)-Dihydroorotate + H2O ⇌ N-Carbamoyl-L-aspartate + H+ | cytosol | 3.5.2.3 | WP_028965309.1 or WP_028965787.1 or WP_028967622.1 | -
CTP synthase (glutamine) | ATP + L-Glutamine + H2O + UTP → ADP + CTP + L-Glutamate + 2 H+ + Phosphate | cytosol | 6.3.4.2 | WP_028965183.1 | -
Dihydoorotic acid dehydrogenase (quinone8) | (S)-Dihydroorotate + Ubiquinone-8 → Orotate + Ubiquinol-8 | cytosol | - | - | -
Orotate phosphoribosyltransferase | Orotidine 5'-phosphate + Diphosphate ⇌ Orotate + 5-Phospho-alpha-D-ribose 1-diphosphate | cytosol | 2.4.2.10 | WP_028967303.1 | -
Glutamine phosphoribosyldiphosphate amidotransferase | L-Glutamine + H2O + 5-Phospho-alpha-D-ribose 1-diphosphate → L-Glutamate + Diphosphate + 5-Phospho-beta-D-ribosylamine | cytosol | 2.4.2.14 | WP_028965933.1 | -
Phosphoribosylglycinamide synthase | ATP + Glycine + 5-Phospho-beta-D-ribosylamine ⇌ ADP + N1-(5-Phospho-D-ribosyl)glycinamide + H+ + Phosphate | cytosol | 6.3.4.13 | WP_028965712.1 or WP_028966560.1 | -
GAR transformylase-T | ATP + Formate + N1-(5-Phospho-D-ribosyl)glycinamide → ADP + N2-Formyl-N1-(5-phospho-D-ribosyl)glycinamide + H+ + Phosphate | cytosol | 2.1.2.- | - | -
IMP dehydrogenase | H2O + IMP + NAD+ → H+ + NADH + Xanthosine 5'-phosphate | cytosol | 1.1.1.205 | WP_028965955.1 | -
GMP synthase | ATP + Ammonium + Xanthosine 5'-phosphate → AMP + GMP + 2 H+ + Diphosphate | cytosol | 6.3.5.2 | WP_028966598.1 | -
GMP synthase | ATP + L-Glutamine + H2O + Xanthosine 5'-phosphate → AMP + L-Glutamate + GMP + 2 H+ + Diphosphate | cytosol | 6.3.5.2 | WP_028966598.1 | -
Orotidine-5'-phosphate decarboxylase | H+ + Orotidine 5'-phosphate → CO2 + UMP | cytosol | 4.1.1.23 | WP_028965876.1 | -
Phosphoribosylaminoimidazolesuccinocarboxamide synthase | 5-amino-1-(5-phospho-D-ribosyl)imidazole-4-carboxylate + L-Aspartate + ATP → (S)-2-[5-Amino-1-(5-phospho-D-ribosyl)imidazole-4-carboxamido]succinate + ADP + H+ + Phosphate | cytosol | 6.3.2.6 | WP_028967003.1 | -

Genes: WP_028967810.1, WP_028967246.1, WP_028967347.1, WP_028965310.1, WP_028965183.1, WP_028965309.1, WP_028965787.1, WP_028967622.1, WP_028965711.1, WP_028965933.1, WP_028966598.1, WP_028965955.1, WP_028965876.1, WP_028967303.1, WP_028965712.1, WP_028966560.1, WP_028967003.1, WP_028966956.1